GDP-L-fucose biosynthesis via de novo pathway in Cryobacterium lactosi

Class: Nucleotide-sugar biosynthesis. Proteins placed by automatic annotation (unreviewed entries).

Sub-pathway: GDP-L-fucose from GDP-alpha-D-mannose
Step 2 of 2: GDP-L-fucose synthase (EC 1.1.1.271). Genes: fcl (E3T61_20325, A0A4V3IW77)
  GDP-beta-L-fucose + NADP(+) = GDP-4-dehydro-alpha-D-rhamnose + NADPH + H(+) [RHEA:18885]
